MapMan bin: RNA biosynthesis > transcriptional regulation > Homeobox  transcription factor superfamily > transcription factor (HD-ZIP IV)
Species: Triticum turgidum
Database: MapMan bin assignment (PLAZA 5.0)
Identifier: 15.5.3.3
Parent bin: RNA biosynthesis > transcriptional regulation > Homeobox  transcription factor superfamily

Genes assigned to this bin (44):
TRITD1Av1G007460, TRITD1Av1G007490, TRITD1Av1G007500, TRITD1Av1G007510, TRITD1Av1G007520, TRITD1Av1G007530, TRITD1Av1G127020, TRITD1Bv1G009710, TRITD1Bv1G122660, TRITD2Av1G236530, TRITD2Av1G263080, TRITD2Bv1G198590, TRITD2Bv1G225530, TRITD3Av1G039150, TRITD3Av1G039680, TRITD3Av1G191900, TRITD3Av1G203020, TRITD3Bv1G048420, TRITD3Bv1G048500, TRITD3Bv1G048570, TRITD3Bv1G174550, TRITD3Bv1G229270, TRITD4Av1G031290, TRITD4Av1G031300, TRITD4Av1G174730,
TRITD4Bv1G028930, TRITD4Bv1G138290, TRITD5Av1G179570, TRITD5Av1G185590, TRITD5Bv1G168640, TRITD6Av1G001400, TRITD6Av1G017650, TRITD6Av1G163260, TRITD6Av1G196560, TRITD6Bv1G148900, TRITD6Bv1G190180, TRITD7Av1G053730, TRITD7Av1G053820, TRITD7Av1G075920, TRITD7Av1G075930, TRITD7Av1G075970, TRITD7Av1G160210, TRITD7Bv1G028890, TRITD7Bv1G118380
